Tyrosine metabolism - Rhodococcus triatomae
KEGG pathway rtm00350
Organism: Rhodococcus triatomae (Prokaryotes > Bacteria > Actinomycetota > Rhodococcus)
The steps and any description are KEGG's general ones. This genome's genes are matched to them by orthology.
Class: Metabolism > Amino acid metabolism

[Reactions]
  L-Tyrosine <=> 3-(4-Hydroxyphenyl)pyruvate. L-Tyrosine + 2-Oxoglutarate <=> 3-(4-Hydroxyphenyl)pyruvate + L-Glutamate (R00734, EC 2.6.1.9). Catalysed by histidinol-phosphate aminotransferase: G4H71_00565, G4H71_01255, hisC (G4H71_08870).
  3,4-Dihydroxyphenylacetaldehyde => 3,4-Dihydroxyphenylacetate. 3,4-Dihydroxyphenylacetaldehyde + NAD+ + H2O <=> 3,4-Dihydroxyphenylacetate + NADH + H+ (R03300, EC 1.2.1.39). Catalysed by phenylacetaldehyde dehydrogenase: G4H71_10325.
  Tyramine => 4-Hydroxyphenylacetaldehyde. Tyramine + H2O + Oxygen <=> 4-Hydroxyphenylacetaldehyde + Ammonia + Hydrogen peroxide (R02382, EC 1.4.3.4). Catalysed by monoamine oxidase: G4H71_02430, G4H71_05685, G4H71_15780.
  4-Hydroxyphenylacetaldehyde <=> 4-Hydroxyphenylacetate. 4-Hydroxyphenylacetaldehyde + NAD+ + H2O <=> 4-Hydroxyphenylacetate + NADH + H+ (R02695, EC 1.2.1.39). Catalysed by phenylacetaldehyde dehydrogenase: G4H71_10325.
  Maleylpyruvate <=> 3-Fumarylpyruvate (R03868, EC 5.2.1.4). Catalysed by maleylpyruvate isomerase: G4H71_10370.
  4-Hydroxyphenylacetaldehyde => 4-Hydroxyphenylethanol. 4-Hydroxyphenylethanol + NAD+ <=> 4-Hydroxyphenylacetaldehyde + NADH + H+ (R04304, EC 1.1.1.90). Catalysed by aryl-alcohol dehydrogenase: G4H71_21160.
  Succinate semialdehyde => Succinate. Succinate semialdehyde + NAD+ + H2O <=> Succinate + NADH + H+ (R00713, EC 1.2.1.16). Catalysed by succinate-semialdehyde dehydrogenase / glutarate-semialdehyde dehydrogenase: G4H71_02855, G4H71_02915, G4H71_05435, G4H71_09480, G4H71_10650.
  Succinate semialdehyde => Succinate. Succinate semialdehyde + NADP+ + H2O <=> Succinate + NADPH + H+ (R00714, EC 1.2.1.16, 1.2.1.79). Catalysed by succinate-semialdehyde dehydrogenase / glutarate-semialdehyde dehydrogenase: G4H71_02855, G4H71_02915, G4H71_05435, G4H71_09480, G4H71_10650.
  Dopamine => 3,4-Dihydroxyphenylacetaldehyde. Dopamine + H2O + Oxygen <=> 3,4-Dihydroxyphenylacetaldehyde + Ammonia + Hydrogen peroxide (R04300, EC 1.4.3.4). Catalysed by monoamine oxidase: G4H71_02430, G4H71_05685, G4H71_15780.
  3-Methoxytyramine => 3-Methoxy-4-hydroxyphenylacetaldehyde. 3-Methoxytyramine + H2O + Oxygen <=> 3-Methoxy-4-hydroxyphenylacetaldehyde + Hydrogen peroxide + Ammonia (R04890, EC 1.4.3.4). Catalysed by monoamine oxidase: G4H71_02430, G4H71_05685, G4H71_15780.
  L-Noradrenaline => 3,4-Dihydroxymandelaldehyde. L-Noradrenaline + H2O + Oxygen <=> 3,4-Dihydroxymandelaldehyde + Ammonia + Hydrogen peroxide (R02532, EC 1.4.3.4). Catalysed by monoamine oxidase: G4H71_02430, G4H71_05685, G4H71_15780.
  L-Normetanephrine => 3-Methoxy-4-hydroxyphenylglycolaldehyde. L-Normetanephrine + H2O + Oxygen <=> 3-Methoxy-4-hydroxyphenylglycolaldehyde + Ammonia + Hydrogen peroxide (R04893, EC 1.4.3.4). Catalysed by monoamine oxidase: G4H71_02430, G4H71_05685, G4H71_15780.
  L-Adrenaline => 3,4-Dihydroxymandelaldehyde. L-Adrenaline + H2O + Oxygen <=> 3,4-Dihydroxymandelaldehyde + Methylamine + Hydrogen peroxide (R02919, EC 1.4.3.4). Catalysed by monoamine oxidase: G4H71_02430, G4H71_05685, G4H71_15780.
  L-Metanephrine => 3-Methoxy-4-hydroxyphenylglycolaldehyde. L-Metanephrine + H2O + Oxygen <=> 3-Methoxy-4-hydroxyphenylglycolaldehyde + Hydrogen peroxide + Methylamine (R04894, EC 1.4.3.4). Catalysed by monoamine oxidase: G4H71_02430, G4H71_05685, G4H71_15780.
  3,4-Dihydroxyphenylethyleneglycol <=> 3,4-Dihydroxymandelaldehyde. 3,4-Dihydroxyphenylethyleneglycol + NAD+ <=> 3,4-Dihydroxymandelaldehyde + NADH + H+ (R04880, EC 1.1.1.1). Catalysed by S-(hydroxymethyl)glutathione dehydrogenase / alcohol dehydrogenase: G4H71_01340; alcohol dehydrogenase, propanol-preferring: G4H71_08835, adhP (G4H71_10195), G4H71_22140.
